Carbon fixation in photosynthetic organisms - Methanoculleus submarinus
KEGG pathway msum00710
Organism: Methanoculleus submarinus (Prokaryotes > Archaea > Methanobacteriota > Methanoculleus)
Derived from the reference map by orthology, which does not show that the pathway is active here.
Class: Metabolism > Energy metabolism

[Reductive pentose phosphate cycle (Calvin cycle) (module M00165, partly present)]
(1) CO2 + D-Ribulose 1,5-bisphosphate => 3-Phospho-D-glycerate. D-Ribulose 1,5-bisphosphate + CO2 + H2O <=> 2 3-Phospho-D-glycerate (R00024, EC 4.1.1.39). Catalysed by ribulose-bisphosphate carboxylase large chain: rbcL (OH143_00860).
(2) 3-Phospho-D-glycerate => 3-Phospho-D-glyceroyl phosphate. ATP + 3-Phospho-D-glycerate <=> ADP + 3-Phospho-D-glyceroyl phosphate (R01512, EC 2.7.2.3). Catalysed by phosphoglycerate kinase: OH143_08220, OH143_11365.
(3) 3-Phospho-D-glyceroyl phosphate => D-Glyceraldehyde 3-phosphate. D-Glyceraldehyde 3-phosphate + Orthophosphate + NAD+ <=> 3-Phospho-D-glyceroyl phosphate + NADH + H+ (R01061, EC 1.2.1.59). Catalysed by glyceraldehyde-3-phosphate dehydrogenase (NAD(P)+) (phosphorylating): OH143_06760. Alternatively: D-Glyceraldehyde 3-phosphate + Orthophosphate + NADP+ <=> 3-Phospho-D-glyceroyl phosphate + NADPH + H+ (R01063, EC 1.2.1.59). Catalysed by glyceraldehyde-3-phosphate dehydrogenase (NAD(P)+) (phosphorylating): OH143_06760.
(4) D-Glyceraldehyde 3-phosphate <=> Glycerone phosphate (R01015, EC 5.3.1.1). Catalysed by triosephosphate isomerase (TIM): tpiA (OH143_00690).
(5) D-Glyceraldehyde 3-phosphate + Glycerone phosphate => D-Fructose 1,6-bisphosphate. Reaction R01068. No gene is listed for this step.
(6) D-Fructose 1,6-bisphosphate => D-Fructose 6-phosphate. Reaction R00762. No gene is listed for this step.
(7) D-Fructose 6-phosphate + D-Glyceraldehyde 3-phosphate => D-Erythrose 4-phosphate + D-Xylulose 5-phosphate. Reaction R01067. No gene is listed for this step.
(8) D-Erythrose 4-phosphate + Glycerone phosphate => Sedoheptulose 1,7-bisphosphate. Reaction R01829. No gene is listed for this step.
(9) From the product of step 7: D-Erythrose 4-phosphate + D-Fructose 6-phosphate => Sedoheptulose 7-phosphate + D-Glyceraldehyde 3-phosphate. Reaction R08575. No gene is listed for this step.
(10) From the product of step 8: Sedoheptulose 1,7-bisphosphate => Sedoheptulose 7-phosphate. Reaction R01845. No gene is listed for this step.
(11) Sedoheptulose 7-phosphate + D-Glyceraldehyde 3-phosphate => D-Ribose 5-phosphate + D-Xylulose 5-phosphate. Reaction R01641. No gene is listed for this step.
(12) D-Ribose 5-phosphate <=> D-Ribulose 5-phosphate (R01056, EC 5.3.1.6). Catalysed by ribose 5-phosphate isomerase A: rpiA (OH143_01155).
(13) From the product of step 11: D-Xylulose 5-phosphate => D-Ribulose 5-phosphate. Reaction R01529. No gene is listed for this step.
(14) D-Ribulose 5-phosphate => D-Ribulose 1,5-bisphosphate. ATP + D-Ribulose 5-phosphate <=> ADP + D-Ribulose 1,5-bisphosphate (R01523, EC 2.7.1.19). Catalysed by phosphoribulokinase: OH143_03930.

[Further reactions]
Oxaloacetate => (S)-Malate. (S)-Malate + NAD+ <=> Oxaloacetate + NADH + H+ (R00342, EC 1.1.1.37). Catalysed by malate dehydrogenase: OH143_06495, OH143_10695.
